Organism: Miscanthus sinensis
Source: MapMan bin assignment (PLAZA 5.0)

Genes assigned to this bin (2):
- Misin15G005400
- Misin14G012200

MapMan bin: Cytoskeleton organisation > microfilament network > actin polymerisation > SCAR/WAVE ARP2/3-activating complex > component NAP1
Identifier: 20.2.2.2.2
Parent bin: Cytoskeleton organisation > microfilament network > actin polymerisation > SCAR/WAVE ARP2/3-activating complex
